L-leucine biosynthesis in Pseudomonas multiresinivorans

Class: Amino-acid biosynthesis. Proteins placed by automatic annotation (unreviewed entries).

Sub-pathway: L-leucine from 3-methyl-2-oxobutanoate
Step 1 of 4: 2-isopropylmalate synthase (EC 2.3.3.13). Genes: leuA (G4G71_09490, A0A7Z3BJT0)
  3-methyl-2-oxobutanoate + acetyl-CoA + H2O = (2S)-2-isopropylmalate + CoA + H(+) [RHEA:21524]
Step 2 of 4: 3-isopropylmalate dehydratase (EC 4.2.1.33). Genes: leuD (G4G71_20755, A0A7Z3GRG0), leuC (G4G71_20760, A0A7Z3GRR1)
  (2R,3S)-3-isopropylmalate = (2S)-2-isopropylmalate [RHEA:32287]
Step 3 of 4: 3-isopropylmalate dehydrogenase (EC 1.1.1.85). Genes: leuB (G4G71_20745, A0A7Z3BNP3)
  (2R,3S)-3-isopropylmalate + NAD(+) = 4-methyl-2-oxopentanoate + CO2 + NADH [RHEA:32271]
Step 4 of 4: branched-chain-amino-acid transaminase (EC 2.6.1.42). Genes: G4G71_28715 (A0A7Z3BRF9)
  L-isoleucine + 2-oxoglutarate = (S)-3-methyl-2-oxopentanoate + L-glutamate [RHEA:24801]
  L-leucine + 2-oxoglutarate = 4-methyl-2-oxopentanoate + L-glutamate [RHEA:18321]
  L-valine + 2-oxoglutarate = 3-methyl-2-oxobutanoate + L-glutamate [RHEA:24813]
